Reactive oxygen species (ROS) homeostasis

Organism: Olea europaea var. sylvestris
Source: Plant Reactome R-OES-9607141

Inferred computationally, by protein orthology, from the curated rice pathway; names of forms and residue numbers follow that pathway's proteins.

Parent pathway: Detoxification; Root angle formation: elongation and curvature response
Contains the pathways:
- Generation of superoxide radicals
- Removal of superoxide radicals

Members (sub-pathways included) (26): OE9A004775, OE9A015836, OE9A022673, OE9A023256, OE9A025724, OE9A032434, OE9A035160, OE9A035198, OE9A036879, OE9A040555, OE9A042373, OE9A044367, OE9A046460, OE9A052906, OE9A053558, OE9A054770, OE9A063407, OE9A068806, OE9A082544, OE9A084077, OE9A093884, OE9A098436, OE9A101614, OE9A103554, OE9A103988, OE9A118922
Oryza sativa Japonica Group genes: RBOHE, RBOHF